Monobactam biosynthesis - Lysobacter soyae
KEGG pathway lsy00261
Organism: Lysobacter soyae (Prokaryotes > Bacteria > other Gammaproteobacteria > Lysobacter)
The steps and any description are KEGG's general ones. This genome's genes are matched to them by orthology.
Only part of this genome's gene assignments is listed here.
Class: Metabolism > Biosynthesis of other secondary metabolites

## Reactions
Sulfate => Adenylyl sulfate. ATP + Sulfate <=> Diphosphate + Adenylyl sulfate (R00529, EC 2.7.7.4). Catalysed by bifunctional enzyme CysN/CysC: cysC (H8L67_05805); sulfate adenylyltransferase subunit 2: cysD (H8L67_05810).
Pyruvate + L-Aspartate 4-semialdehyde => (2S,4S)-4-Hydroxy-2,3,4,5-tetrahydrodipicolinate. L-Aspartate 4-semialdehyde + Pyruvate <=> (2S,4S)-4-Hydroxy-2,3,4,5-tetrahydrodipicolinate + H2O (R10147, EC 4.3.3.7). Catalysed by 4-hydroxy-tetrahydrodipicolinate synthase: dapA (H8L67_05255).
(2S,4S)-4-Hydroxy-2,3,4,5-tetrahydrodipicolinate => 2,3,4,5-Tetrahydrodipicolinate. 2,3,4,5-Tetrahydrodipicolinate + NAD+ + H2O <=> (2S,4S)-4-Hydroxy-2,3,4,5-tetrahydrodipicolinate + NADH + H+ (R04198, EC 1.17.1.8). Catalysed by 4-hydroxy-tetrahydrodipicolinate reductase: dapB (H8L67_05975).
(2S,4S)-4-Hydroxy-2,3,4,5-tetrahydrodipicolinate => 2,3,4,5-Tetrahydrodipicolinate. 2,3,4,5-Tetrahydrodipicolinate + NADP+ + H2O <=> (2S,4S)-4-Hydroxy-2,3,4,5-tetrahydrodipicolinate + NADPH + H+ (R04199, EC 1.17.1.8). Catalysed by 4-hydroxy-tetrahydrodipicolinate reductase: dapB.
